Malonyl-CoA biosynthesis in Haematobacter genomosp. 1

Class: Lipid metabolism. Proteins placed by automatic annotation (unreviewed entries).

Sub-pathway: malonyl-CoA from acetyl-CoA
Step 1 of 1: biotin carboxylase (EC 6.3.4.14). Genes: accC (CDV49_05125, A0A212AEL2), accC (CDV49_03815, A0A212AEP4)
  N(6)-biotinyl-L-lysyl-[protein] + hydrogencarbonate + ATP = N(6)-carboxybiotinyl-L-lysyl-[protein] + ADP + phosphate + H(+) [RHEA:13501]
Step 1 of 1: acetyl-CoA carboxytransferase (EC 2.1.3.15). Genes: accA (CDV49_07190, A0A212AD02), accD (CDV49_00725, A0A212AGW0)
  N(6)-carboxybiotinyl-L-lysyl-[protein] + acetyl-CoA = N(6)-biotinyl-L-lysyl-[protein] + malonyl-CoA [RHEA:54728]

Not placed at a step:
Other members. Genes: CDV49_13625 (A0A212A9E7)
